Fatty acid biosynthesis - Amylolactobacillus amylophilus
KEGG pathway lah00061
Organism: Amylolactobacillus amylophilus (Prokaryotes > Bacteria > Bacilli > Amylolactobacillus)
Projected from a reference pathway through KEGG orthologs, so not all of it need apply to this organism.
Class: Metabolism > Lipid metabolism

## Reactions
  Acetoacetyl-[acp] <=> (3R)-3-Hydroxybutanoyl-[acyl-carrier protein]. (3R)-3-Hydroxybutanoyl-[acyl-carrier protein] + NADP+ <=> Acetoacetyl-[acp] + NADPH + H+ (R04533, EC 1.1.1.100). Catalysed by 3-oxoacyl-[acyl-carrier protein] reductase: LA20533_06575.
  3-Oxohexanoyl-[acp] <=> (3R)-3-Hydroxyhexanoyl-[acyl-carrier protein]. (3R)-3-Hydroxyhexanoyl-[acyl-carrier protein] + NADP+ <=> 3-Oxohexanoyl-[acp] + NADPH + H+ (R04953, EC 1.1.1.100). Catalysed by 3-oxoacyl-[acyl-carrier protein] reductase: LA20533_06575.
  3-Oxooctanoyl-[acp] <=> (3R)-3-Hydroxyoctanoyl-[acyl-carrier protein]. (3R)-3-Hydroxyoctanoyl-[acyl-carrier protein] + NADP+ <=> 3-Oxooctanoyl-[acp] + NADPH + H+ (R04536, EC 1.1.1.100). Catalysed by 3-oxoacyl-[acyl-carrier protein] reductase: LA20533_06575.
  3-Oxodecanoyl-[acp] <=> (3R)-3-Hydroxydecanoyl-[acyl-carrier protein]. (3R)-3-Hydroxydecanoyl-[acyl-carrier protein] + NADP+ <=> 3-Oxodecanoyl-[acp] + NADPH (R04534, EC 1.1.1.100). Catalysed by 3-oxoacyl-[acyl-carrier protein] reductase: LA20533_06575.
  3-Oxododecanoyl-[acp] <=> (3R)-3-Hydroxydodecanoyl-[acyl-carrier protein]. (3R)-3-Hydroxydodecanoyl-[acyl-carrier protein] + NADP+ <=> 3-Oxododecanoyl-[acp] + NADPH + H+ (R04964, EC 1.1.1.100). Catalysed by 3-oxoacyl-[acyl-carrier protein] reductase: LA20533_06575.
  3-Oxotetradecanoyl-[acp] <=> (3R)-3-Hydroxytetradecanoyl-[acyl-carrier protein]. (3R)-3-Hydroxytetradecanoyl-[acyl-carrier protein] + NADP+ <=> 3-Oxotetradecanoyl-[acp] + NADPH + H+ (R04566, EC 1.1.1.100). Catalysed by 3-oxoacyl-[acyl-carrier protein] reductase: LA20533_06575.
  3-Oxohexadecanoyl-[acp] <=> (3R)-3-Hydroxypalmitoyl-[acyl-carrier protein]. (3R)-3-Hydroxypalmitoyl-[acyl-carrier protein] + NADP+ <=> 3-Oxohexadecanoyl-[acp] + NADPH + H+ (R04543, EC 1.1.1.100). Catalysed by 3-oxoacyl-[acyl-carrier protein] reductase: LA20533_06575.
  3-Oxoacyl-[acyl-carrier protein] <=> (3R)-3-Hydroxyacyl-[acyl-carrier protein]. (3R)-3-Hydroxyacyl-[acyl-carrier protein] + NADP+ <=> 3-Oxoacyl-[acyl-carrier protein] + NADPH + H+ (R02767, EC 1.1.1.100). Catalysed by 3-oxoacyl-[acyl-carrier protein] reductase: LA20533_06575.
  3-Oxostearoyl-[acp] <=> (3R)-3-Hydroxyoctadecanoyl-[acyl-carrier protein]. 3-Oxostearoyl-[acp] + NADPH + H+ <=> (3R)-3-Hydroxyoctadecanoyl-[acyl-carrier protein] + NADP+ (R07763, EC 1.1.1.100). Catalysed by 3-oxoacyl-[acyl-carrier protein] reductase: LA20533_06575.

## Other genes on the map
  LA20533_00635: acyl carrier protein [K02078]
